# Selenocompound metabolism - Harpia harpyja (harpy eagle)
KEGG pathway hhar00450
Organism: Harpia harpyja (harpy eagle) (Eukaryotes > Animals > Birds > Accipitriformes)
Derived from the reference map by orthology, which does not show that the pathway is active here.
Only part of this genome's gene assignments is listed here.
Class: Metabolism > Metabolism of other amino acids

Reactions
L-Selenocysteine => L-Alanine + Hydrogen selenide. L-Selenocysteine + Reduced acceptor <=> Hydrogen selenide + L-Alanine + Acceptor (R03599, EC 4.4.1.16). Catalysed by selenocysteine lyase: SCLY (128148789).
Hydrogen selenide => Selenophosphoric acid. ATP + Hydrogen selenide + H2O <=> AMP + Selenophosphoric acid + Orthophosphate (R03595, EC 2.7.9.3). Catalysed by selenide, water dikinase: SEPHS1 (128143003).
O-Phosphoseryl-tRNA(Sec) + Selenophosphoric acid => L-Selenocysteinyl-tRNA(Sec). O-Phosphoseryl-tRNA(Sec) + Selenophosphoric acid + H2O <=> L-Selenocysteinyl-tRNA(Sec) + 2 Orthophosphate (R08224, EC 2.9.1.2). Catalysed by O-phospho-L-seryl-tRNASec:L-selenocysteinyl-tRNA synthase: SEPSECS (128138808).
Selenate => Adenylyl selenate. ATP + Selenate <=> Diphosphate + Adenylyl selenate (R04929, EC 2.7.7.4). Catalysed by 3'-phosphoadenosine 5'-phosphosulfate synthase: PAPSS1 (128135844), PAPSS2 (128146842).
Se-Methyl-L-selenocysteine => Methaneselenol. Se-Methyl-L-selenocysteine + H2O <=> Pyruvate + Ammonia + Methaneselenol (R09366, EC 4.4.1.1, 4.4.1.13). Catalysed by kynurenine---oxoglutarate transaminase / cysteine-S-conjugate beta-lyase / glutamine---phenylpyruvate transaminase: KYAT3 (128148485); cystathionine gamma-lyase: CTH (128148211).
Se-Methyl-L-selenocysteine => Methylselenopyruvate. Se-Methyl-L-selenocysteine + 4-Methylthio-2-oxobutanoic acid <=> Methylselenopyruvate + L-Methionine (R09373, EC 2.6.1.-). Catalysed by kynurenine---oxoglutarate transaminase / cysteine-S-conjugate beta-lyase / glutamine---phenylpyruvate transaminase: KYAT3.
L-Selenocystathionine => Selenohomocysteine. L-Selenocystathionine + H2O <=> Selenohomocysteine + Ammonia + Pyruvate (R04941, EC 4.4.1.13). Catalysed by kynurenine---oxoglutarate transaminase / cysteine-S-conjugate beta-lyase / glutamine---phenylpyruvate transaminase: KYAT3.
Selenohomocysteine => L-Selenomethionine. Selenohomocysteine + 5-Methyltetrahydropteroyltri-L-glutamate <=> L-Selenomethionine + Tetrahydropteroyltri-L-glutamate (R09365, EC 2.1.1.13). Catalysed by 5-methyltetrahydrofolate--homocysteine methyltransferase: MTR (128150093).
L-Selenomethionine => Methaneselenol. L-Selenomethionine + H2O <=> Methaneselenol + Ammonia + 2-Oxobutanoate (R04770, EC 4.4.1.1). Catalysed by cystathionine gamma-lyase: CTH.
L-Selenomethionine => Selenomethionyl-tRNA(Met). ATP + L-Selenomethionine + tRNA(Met) <=> AMP + Diphosphate + Selenomethionyl-tRNA(Met) (R04773, EC 6.1.1.10). Catalysed by methionyl-tRNA synthetase: MARS1 (128151678), MARS2 (128154036).
Selenite => Hydrogen selenide. Hydrogen selenide + 3 NADP+ + 3 H2O <=> Selenite + 3 NADPH + 5 H+ (R03596, EC 1.8.1.9). Catalysed by thioredoxin reductase (NADPH): TXNRD3 (128137111), TXNRD1 (128143571), TXNRD2 (128145992).
L-Seryl-tRNA(Sec) => O-Phosphoseryl-tRNA(Sec). L-Seryl-tRNA(Sec) + ATP <=> O-Phosphoseryl-tRNA(Sec) + ADP (R08223, EC 2.7.1.164). Catalysed by O-phosphoseryl-tRNA(Sec) kinase: PSTK (128146780).
Methylselenic acid => Methaneselenol. 2 NADPH + 2 H+ + Methylselenic acid <=> 2 NADP+ + 2 H2O + Methaneselenol (R09372, EC 1.8.1.9). Catalysed by thioredoxin reductase (NADPH): TXNRD3, TXNRD1, TXNRD2.
